Proteasome - Haloarcula hispanica N601
KEGG pathway hhn03050
Organism: Haloarcula hispanica N601 (Prokaryotes > Archaea > Methanobacteriota > Haloarcula)
The steps and any description are KEGG's general ones. This genome's genes are matched to them by orthology.
Class: Genetic Information Processing > Folding, sorting and degradation

The proteasome is a protein-destroying apparatus involved in many essential cellular functions, such as regulation of cell cycle, cell differentiation, signal transduction pathways, antigen processing for appropriate immune responses, stress signaling, inflammatory responses, and apoptosis. It is capable of degrading a variety of cellular proteins in a rapid and timely fashion and most substrate proteins are modified by ubiquitin before their degradation by the proteasome. The proteasome is a large protein complex consisting of a proteolytic core called the 20S particle and ancillary factors that regulate its activity in various ways. The most common form is the 26S proteasome containing one 20S core particle and two 19S regulatory particles that enable the proteasome to degrade ubiquitinated proteins by an ATP-dependent mechanism. Another form is the immunoproteasome containing two 11S regulatory particles, PA28 alpha and PA28 beta, which are induced by interferon gamma under the conditions of intensified immune response. Other regulatory particles include PA28 gamma and PA200. Although PA28 gamma also belongs to a family of activators of the 20S proteasome, it is localized within the nucleus and forms a homoheptamer. PA28 gamma has been implicated in the regulation of cell cycle progression and apoptosis. PA200 has been identified as a large nuclear protein that stimulates proteasomal hydrolysis of peptides.

## Genes
HISP_02350: peptidase [K03420]
HISP_03925: peptidase [K03420]
HISP_11715: proteasome subunit alpha [K03432; EC 3.4.25.1]
HISP_09060: proteasome subunit alpha [K03432; EC 3.4.25.1]
HISP_06090: proteasome subunit beta [K03433; EC 3.4.25.1]
HISP_11710: proteasome subunit beta [K03433; EC 3.4.25.1]
